A KEGG organism pathway
Organism: Euhalothece natronophila (Prokaryotes > Bacteria > Cyanobacteriota > Euhalothece)
Derived from the reference map by orthology, which does not show that the pathway is active here.
Only part of this genome's gene assignments is listed here.

Genes:
FRE64_03910: NADP-dependent isocitrate dehydrogenase [K00031; EC 1.1.1.42]
FRE64_14465: long-chain fatty acid--CoA ligase [K01897; EC 6.2.1.3]
FRE64_15800: superoxide dismutase [K04564; EC 1.15.1.1]

The pathway described above: Peroxisome - Euhalothece natronophila
KEGG pathway enn04146
Class: Cellular Processes > Transport and catabolism

Peroxisomes are essential organelles that play a key role in redox signalling and lipid homeostasis. They contribute to many crucial metabolic processes such as fatty acid oxidation, biosynthesis of ether lipids and free radical detoxification. The biogenesis of peroxisomes starts with the early peroxins PEX3, PEX16 and PEX19 and proceeds via several steps. The import of membrane proteins into peroxisomes needs PEX19 for recognition, targeting and insertion via docking at PEX3. Matrix proteins in the cytosol are recognized by peroxisomal targeting signals (PTS) and transported to the docking complex at the peroxisomal membrane. Peroxisomes' deficiencies lead to severe and often fatal inherited peroxisomal disorders (PD). PDs are usually classified in two groups. The first group is disorders of peroxisome biogenesis which include Zellweger syndrome, and the second group is single peroxisomal enzyme deficiencies.
